L-lysine degradation via saccharopine pathway in Anhinga rufa

Class: Amino-acid degradation. Proteins placed by automatic annotation (unreviewed entries).

Other members. Genes: Dlst (ANHRUF_R03717, A0A7L3G2N1)
